A KEGG organism pathway
Organism: Hydrogenophaga crassostreae (Prokaryotes > Bacteria > Betaproteobacteria > Hydrogenophaga)
Derived from the reference map by orthology, which does not show that the pathway is active here.
Only part of this genome's gene assignments is listed here.

Reactions
- 1,2-Dichloroethane => 2-Chloroethanol. 1,2-Dichloroethane + H2O <=> 2-Chloroethanol + Hydrochloric acid (R05284, EC 3.8.1.5). Catalysed by haloalkane dehalogenase: LPB072_11770.
- 2-Chloroethanol => Chloroacetaldehyde. 2-Chloroethanol + 2 Ferricytochrome c <=> Chloroacetaldehyde + 2 Ferrocytochrome c + 2 H+ (R05285, EC 1.1.2.8). Catalysed by alcohol dehydrogenase (cytochrome c): LPB072_00220, LPB072_13725.
- Chloroacetaldehyde => Chloroacetic acid. Chloroacetaldehyde + NAD+ + H2O <=> Chloroacetic acid + NADH + H+ (R05286, EC 1.2.1.3). Catalysed by aldehyde dehydrogenase (NAD+): LPB072_04155, LPB072_14540, LPB072_20180.
- Chloroacetic acid => Glycolate. Chloroacetic acid + H2O <=> Glycolate + Hydrochloric acid (R05287, EC 3.8.1.2). Catalysed by 2-haloacid dehalogenase: LPB072_02060, LPB072_18820.
- trans-1,3-Dichloropropene => trans-3-Chloro-2-propene-1-ol. trans-1,3-Dichloropropene + H2O <=> trans-3-Chloro-2-propene-1-ol + Hydrochloric acid (R05367, EC 3.8.1.5). Catalysed by haloalkane dehalogenase: LPB072_11770.
- trans-3-Chloro-2-propene-1-ol => trans-3-Chloroallyl aldehyde. trans-3-Chloro-2-propene-1-ol + NAD+ <=> trans-3-Chloroallyl aldehyde + NADH + H+ (R05233, EC 1.1.1.1). Catalysed by S-(hydroxymethyl)glutathione dehydrogenase / alcohol dehydrogenase: LPB072_05950, LPB072_16510.
- trans-3-Chloroallyl aldehyde => trans-3-Chloroacrylic acid. trans-3-Chloroallyl aldehyde + H2O <=> trans-3-Chloroacrylic acid + 2 H+ (R05237, EC 1.2.1.3). Catalysed by aldehyde dehydrogenase (NAD+): LPB072_04155, LPB072_14540, LPB072_20180.
- cis-1,3-Dichloropropene => cis-3-Chloro-2-propene-1-ol. cis-1,3-Dichloropropene + H2O <=> cis-3-Chloro-2-propene-1-ol + Hydrochloric acid (R05368, EC 3.8.1.5). Catalysed by haloalkane dehalogenase: LPB072_11770.
- cis-3-Chloro-2-propene-1-ol => cis-3-Chloroallyl aldehyde. cis-3-Chloro-2-propene-1-ol + NAD+ <=> cis-3-Chloroallyl aldehyde + NADH + H+ (R05234, EC 1.1.1.1). Catalysed by S-(hydroxymethyl)glutathione dehydrogenase / alcohol dehydrogenase: LPB072_05950, LPB072_16510.
- cis-3-Chloroallyl aldehyde => cis-3-Chloroacrylic acid. cis-3-Chloroallyl aldehyde + H2O <=> cis-3-Chloroacrylic acid + 2 H+ (R05238, EC 1.2.1.3). Catalysed by aldehyde dehydrogenase (NAD+): LPB072_04155, LPB072_14540, LPB072_20180.

The pathway described above: Chloroalkane and chloroalkene degradation - Hydrogenophaga crassostreae
KEGG pathway hyl00625
Class: Metabolism > Xenobiotics biodegradation and metabolism
